Ligand: sc:d0202
Organism: Danio rerio

Receptors in cell-cell communication lists:
1. itgam.1: listed by ConnectomeDB2025; inferred from the human pair; PMID 16252253
2. itgam.2: listed by ConnectomeDB2025; inferred from the human pair; PMID 11073102, 9488691
3. itgb2: listed by ConnectomeDB2025; inferred from the human pair; PMID 11353828, 14507735, 15728350, 16252253, 22996336, 9780171
4. zmp:0000001082: listed by ConnectomeDB2025; inferred from the human pair; PMID 11353828, 15728350